CDP-diacylglycerol biosynthesis in Pseudomonas wadenswilerensis

Class: Phospholipid metabolism. Proteins placed by automatic annotation (unreviewed entries).

Sub-pathway: CDP-diacylglycerol from sn-glycerol 3-phosphate
Step 1 of 3: glycerol-3-phosphate 1-O-acyltransferase (EC 2.3.1.15). Genes: plsB (CCOS864_04384, A0A380T525)
  sn-glycerol 3-phosphate + an acyl-CoA = a 1-acyl-sn-glycero-3-phosphate + CoA [RHEA:15325]
Step 2 of 3: 1-acylglycerol-3-phosphate O-acyltransferase (EC 2.3.1.51). Genes: plsC (CCOS864_01630, A0A380SW15)
  a 1-acyl-sn-glycero-3-phosphate + an acyl-CoA = a 1,2-diacyl-sn-glycero-3-phosphate + CoA [RHEA:19709]
Step 3 of 3: phosphatidate cytidylyltransferase (EC 2.7.7.41). Genes: cdsA (CCOS864_04363, A0A380T4F6)
  a 1,2-diacyl-sn-glycero-3-phosphate + CTP + H(+) = a CDP-1,2-diacyl-sn-glycerol + diphosphate [RHEA:16229]
